# Coenzyme metabolism > iron-sulfur cluster assembly machinery > cytosolic CIA system > transfer phase > assembly factor (CIA1)

Organism: Schrenkiella parvula
Source: MapMan bin assignment (PLAZA 5.0)

Genes assigned to this bin (1):
- Sp4g05920

Identifier: 7.11.3.2.1
Parent bin: Coenzyme metabolism > iron-sulfur cluster assembly machinery > cytosolic CIA system > transfer phase
